A KEGG organism pathway
Organism: Pogona vitticeps (central bearded dragon) (Eukaryotes > Animals > Reptiles > Squamata)
Projected from a reference pathway through KEGG orthologs, so not all of it need apply to this organism.

[Interactions and regulation (reference wiring, genes placed by orthology)]
- NCBP1 binds NCBP2 and UPF1.
- NUDT21 binds CPSF6/110078323 [CPSF6_7].
- CLP1 binds PCF11.
- The complex of FIP1L1/110074299 [FIP1L1] + CPSF3 + CPSF2 + CPSF1 + CPSF4 binds the complex of WDR33 + WDR82 + PPP1CB/PPP1CC/PPP1CA + SSU72.
- NXF1 binds NXT2.
- SYMPK binds the complex of CSTF1 + CSTF2 + CSTF3.
- DAZAP1/MSI2/MSI1 binds PABPC1/PABPC1L/PABPC4.
- ETF1 binds the complex of UPF1 + UPF2 + UPF3A/UPF3B.
- The complex of UPF1 + UPF2 + UPF3A/UPF3B binds GSPT1.
- GSPT1 binds PABPC1/PABPC1L/PABPC4.
- SMG1 binds PPP2CA group (PPP2CA, PPP2CB, PPP2R1A, PPP2R2D, PPP2R2B, PPP2R2C, PPP2R2A, PPP2R3A, PPP2R3B, PPP2R3C, PPP2R5C, PPP2R5A, PPP2R5D, PPP2R5E, PPP2R5B, 110080753 [PPP2R5]) and SMG7.
- SMG1 activates UPF1 by phosphorylation and binding.
- SMG7 binds SMG5 and UPF1.
- SMG5 binds UPF1.
- PPP2CA group binds SMG5 and SMG6.
- SMG6 binds UPF1.
- HBS1L binds PELO.

[Genes]
- RNMT (110078039): mRNA cap guanine-N7 methyltransferase [K00565; EC 2.1.1.56]
- ETF1 (110078960): eukaryotic peptide chain release factor subunit 1 [K03265]
- GSPT1 (110086696): eukaryotic peptide chain release factor GTP-binding subunit ERF3A isoform X1 [K03267]
- PPP2R1A (110086512): serine/threonine-protein phosphatase 2A 65 kDa regulatory subunit A alpha isoform [K03456]
- PPP2R2D (110075153): serine/threonine-protein phosphatase 2A 55 kDa regulatory subunit B delta isoform isoform X1 [K04354]
- PPP2R2B (110085954): serine/threonine-protein phosphatase 2A 55 kDa regulatory subunit B beta isoform isoform X1 [K04354]
- PPP2R2C (110088732): protein phosphatase 2, regulatory subunit B, gamma isoform X1 [K04354]
- PPP2R2A (110090513): serine/threonine-protein phosphatase 2A 55 kDa regulatory subunit B alpha isoform isoform X1 [K04354]
- PPP2CA (110079404): serine/threonine-protein phosphatase 2A catalytic subunit alpha isoform [K04382; EC 3.1.3.16]
- PPP2CB (110087364): serine/threonine-protein phosphatase 2A catalytic subunit beta isoform [K04382; EC 3.1.3.16]
- SYMPK (110075681): symplekin [K06100]
- PPP1CB (110078692): serine/threonine-protein phosphatase PP1-beta catalytic subunit [K06269; EC 3.1.3.16]
- PPP1CC (110083839): serine/threonine-protein phosphatase PP1-gamma catalytic subunit [K06269; EC 3.1.3.16]
- PPP1CA (110085633): serine/threonine-protein phosphatase PP1-alpha catalytic subunit [K06269; EC 3.1.3.16]
- PELO (110073901): protein pelota homolog [K06965]
- SMG1 (110083991): serine/threonine-protein kinase SMG1 [K08873; EC 2.7.11.1]
- SMG6 (110084246): LOW QUALITY PROTEIN: telomerase-binding protein EST1A [K11124; EC 3.1.-.-]
- SMG5 (110083745): protein SMG5 [K11125]
- PPP2R3A (110075845): serine/threonine-protein phosphatase 2A regulatory subunit B'' subunit alpha isoform X1 [K11583]
- PPP2R3B (110080687): serine/threonine-protein phosphatase 2A regulatory subunit B'' subunit beta isoform X1 [K11583]
- PPP2R3C (110089306): serine/threonine-protein phosphatase 2A regulatory subunit B'' subunit gamma [K11583]
- PPP2R5C (110078919): serine/threonine-protein phosphatase 2A 56 kDa regulatory subunit gamma isoform isoform X1 [K11584]
- PPP2R5A (110079474): serine/threonine-protein phosphatase 2A 56 kDa regulatory subunit alpha isoform [K11584]
- 110080753: serine/threonine-protein phosphatase 2A 56 kDa regulatory subunit delta isoform [K11584]
- PPP2R5D (110087015): serine/threonine-protein phosphatase 2A 56 kDa regulatory subunit delta isoform-like [K11584]
- PPP2R5E (110087859): serine/threonine-protein phosphatase 2A 56 kDa regulatory subunit epsilon isoform isoform X1 [K11584]
- PPP2R5B (110090505): serine/threonine-protein phosphatase 2A 56 kDa regulatory subunit beta isoform [K11584]
- DDX39B (110088695): spliceosome RNA helicase DDX39B [K12812; EC 5.6.2.7]
- ACIN1 (110087816): apoptotic chromatin condensation inducer in the nucleus [K12875]
- RBM8A (110069866): RNA-binding protein 8A [K12876]
- MAGOH (110082233): protein mago nashi homolog [K12877]
- ALYREF (110090589): THO complex subunit 4 [K12881]
- NCBP1 (110077825): nuclear cap-binding protein subunit 1 [K12882]
- NCBP2 (110080197): nuclear cap-binding protein subunit 2 [K12883]
- EIF4A3 (110079564): eukaryotic initiation factor 4A-III [K13025; EC 5.6.2.7]
- FUS (110086399): RNA-binding protein FUS [K13098]
- PNN (110086363): pinin [K13114]
- PABPC1 (110074803): polyadenylate-binding protein 1 isoform X1 [K13126]
- PABPC1L (110076757): polyadenylate-binding protein 1-like isoform X1 [K13126]
- PABPC4 (110082739): polyadenylate-binding protein 4 isoform X1 [K13126]
- SRRM1 (110082497): serine/arginine repetitive matrix protein 1 isoform X1 [K13171]
- RNGTT (110076717): mRNA-capping enzyme [K13917; EC 2.7.7.50, 3.6.1.74]
- NXF1 (110081002): nuclear RNA export factor 1 [K14284]
- NXT2 (110074325): NTF2-related export protein 2 [K14285]
- PYM1 (110073576): partner of Y14 and mago [K14294]
- CASC3 (110085562): LOW QUALITY PROTEIN: protein CASC3 [K14323]
- SAP18 (110083550): histone deacetylase complex subunit SAP18 [K14324]
- RNPS1 (110089813): RNA-binding protein with serine-rich domain 1 isoform X1 [K14325]
- UPF1 (110072530): regulator of nonsense transcripts 1 isoform X1 [K14326; EC 5.6.2.5, 5.6.2.3]
- UPF2 (110081225): regulator of nonsense transcripts 2 isoform X1 [K14327]
- UPF3A (110074115): regulator of nonsense transcripts 3A isoform X1 [K14328]
- UPF3B (110090269): regulator of nonsense transcripts 3B [K14328]
- PAPOLA (110081346): poly(A) polymerase alpha isoform X1 [K14376; EC 2.7.7.19]
- PAPOLG (110086098): poly(A) polymerase gamma [K14376; EC 2.7.7.19]
- PABPN1L (110076239): embryonic polyadenylate-binding protein 2 [K14396]
- PABPN1 (110087838): polyadenylate-binding protein 2-like [K14396]
- NUDT21 (110085703): cleavage and polyadenylation specificity factor subunit 5 [K14397]
- CPSF6 (110075113): cleavage and polyadenylation specificity factor subunit 6 isoform X1 [K14398]
- 110078323: cleavage and polyadenylation specificity factor subunit 7 [K14398]
- CLP1 (110078286): polyribonucleotide 5'-hydroxyl-kinase Clp1 [K14399; EC 2.7.1.78]
- PCF11 (110086911): pre-mRNA cleavage complex 2 protein Pcf11 [K14400]
- CPSF1 (110090974): cleavage and polyadenylation specificity factor subunit 1 isoform X1 [K14401]
- CPSF2 (110083630): cleavage and polyadenylation specificity factor subunit 2 [K14402]
- CPSF3 (110080594): cleavage and polyadenylation specificity factor subunit 3 isoform X1 [K14403; EC 3.1.27.-]
- CPSF4 (110087192): cleavage and polyadenylation specificity factor subunit 4 [K14404]
- 110074299: pre-mRNA 3'-end-processing factor FIP1-like isoform X1 [K14405]
- FIP1L1 (110078409): pre-mRNA 3'-end-processing factor FIP1 isoform X1 [K14405]
- CSTF1 (110081083): cleavage stimulation factor subunit 1 isoform X1 [K14406]
- CSTF2 (110083582): cleavage stimulation factor subunit 2 [K14407]
- CSTF3 (110080032): cleavage stimulation factor subunit 3 [K14408]
- SMG7 (110079777): LOW QUALITY PROTEIN: protein SMG7 [K14409]
- DAZAP1 (110072520): DAZ-associated protein 1 isoform X1 [K14411]
- MSI2 (110075520): RNA-binding protein Musashi homolog 2 isoform X1 [K14411]
- MSI1 (110081975): RNA-binding protein Musashi homolog 1 isoform X1 [K14411]
- HBS1L (110071883): HBS1-like protein isoform X1 [K14416]
- WDR82 (110084483): WD repeat-containing protein 82 isoform X1 [K14962]
- WDR33 (110075866): pre-mRNA 3' end processing protein WDR33 [K15542]
- SSU72 (110073300): RNA polymerase II subunit A C-terminal domain phosphatase SSU72 [K15544; EC 3.1.3.16]
- 110072622: ATP-dependent RNA helicase DDX19B [K18655; EC 5.6.2.7]
- GLE1 (110078876): nucleoporin GLE1 [K18723]
- TARDBP (110073232): TAR DNA-binding protein 43 isoform X1 [K23600]

Name of this pathway: mRNA surveillance pathway - Pogona vitticeps (central bearded dragon)
KEGG pathway pvt03015
Class: Genetic Information Processing > Translation

The mRNA surveillance pathway is a quality control mechanism that detects and degrades abnormal mRNAs. These pathways include nonsense-mediated mRNA decay (NMD), nonstop mRNA decay (NSD), and no-go decay (NGD). NMD is a mechanism that eliminates mRNAs containing premature translation-termination codons (PTCs). In vertebrates, PTCs trigger efficient NMD when located upstream of an exon junction complex (EJC). Upf3, together with Upf1 and Upf2, may signal the presence of the PTC to the 5'end of the transcript, resulting in decapping and rapid exonucleolytic digestion of the mRNA. In the NSD pathway, which targets mRNAs lacking termination codons, the ribosome is believed to translate through the 3' untranslated region and stall at the end of the poly(A) tail. NSD involves an eRF3-like protein, Ski7p, which is hypothesized to bind the empty A site of the ribosome and recruit the exosome to degrade the mRNA from the 3' end. NGD targets mRNAs with stalls in translation elongation for endonucleolytic cleavage in a process involving the Dom34 and Hbs1 proteins.
